Peptidoglycan recycling in Martinezella leucaenae

Class: Cell wall biogenesis. Proteins placed by automatic annotation (unreviewed entries).

Member: anhydro-N-acetylmuramic acid kinase (EC 2.7.1.170). Genes: anmK (GGE60_001092, A0A7W6ZQR9)
  1,6-anhydro-N-acetyl-beta-muramate + ATP + H2O = N-acetyl-D-muramate 6-phosphate + ADP + H(+) [RHEA:24952]
Member: N-acetylmuramic acid 6-phosphate etherase (EC 4.2.1.126). Genes: murQ (GGE60_001086, A0A7W7EIQ4)
  N-acetyl-D-muramate 6-phosphate + H2O = N-acetyl-D-glucosamine 6-phosphate + (R)-lactate [RHEA:26410]
